Organism: Oryza sativa ssp. indica
Source: MapMan bin assignment (PLAZA 5.0)

Isochorismate synthase (1):
OsR498G0917247300.01

MapMan bin: Phytohormone action > salicylic acid > biosynthesis
Identifier: 11.8.1
Parent bin: Phytohormone action > salicylic acid
Child terms with annotated genes: Phytohormone action > salicylic acid > biosynthesis > isochorismate synthase (1)
